Cobalamine/B12 biosynthesis in Robiginitalea biformata HTCC2501

Genome GCF_000024125.1 (Bacteroidota); 2 of 24 orthologous groups present.

- CysG, Uroporphyrinogen-III C-methyltransferase (COG0007; EC 2.1.1.107): RB2501_RS15480 (WP_015755819.1, 266 aa)
  uroporphyrinogen III + 2 S-adenosyl-L-methionine = precorrin-2 + 2 S-adenosyl-L-homocysteine + H(+)
- PduO, Cob(II)alamin adenosyltransferase (COG2096; EC 2.5.1.17): RB2501_RS08175 (WP_015754305.1, 192 aa)
  (1) 2 cob(II)alamin + reduced [electron-transfer flavoprotein] + 2 ATP = 2 adenosylcob(III)alamin + 2 triphosphate + oxidized [electron-transfer flavoprotein] + 3 H(+). (2) 2 cob(II)yrinate a,c diamide + reduced [electron-transfer flavoprotein] + 2 ATP = 2 adenosylcob(III)yrinate a,c-diamide + 2 triphosphate + oxidized [electron-transfer flavoprotein] + 3 H(+)
Not found in this genome: CobF (COG2243), CobJ (COG1010), CobM (COG2875), CobK (COG2099), CobL (COG2241), CobL (COG2242), CobH (COG2082), CobB (COG1797), CobN (COG1429), CobT2 (COG4547), BtuR (COG2109), CobQ (COG1492), CbiB (COG1270), CobY (COG2266), CobU (COG2087), CobS (COG0368), CbiK (COG4822), SirB (COG2138), CbiG (COG2073), CbiD (COG1903), CobT (COG2038), CbiZ (COG1865)
